# Nitrogen metabolism - Actinokineospora sp. UTMC 2448
KEGG pathway actu00910
Organism: Actinokineospora sp. UTMC 2448 (Prokaryotes > Bacteria > Actinomycetota > Actinokineospora)
Genes are placed on KEGG's reference pathway by orthology. The organism may not use every step.
Class: Metabolism > Energy metabolism

[Assimilatory nitrate reduction, nitrate => ammonia (module M00531, partly present)]
1) Nitrate <=> Nitrite. Nitrite + Acceptor + H2O <=> Nitrate + Reduced acceptor (R00798, EC 1.7.99.-). Catalysed by assimilatory nitrate reductase electron transfer subunit: nasD_1 (Actkin_00897); assimilatory nitrate reductase catalytic subunit: nasC_1 (Actkin_00896).
2) Nitrite => Ammonia. Ammonia + 3 NAD+ + 2 H2O <=> Nitrite + 3 NADH + 3 H+ (R00787, EC 1.7.1.15). Catalysed by nitrite reductase (NADH) large subunit: nasD_2 (Actkin_00900); nitrite reductase (NADH) small subunit: nirD (Actkin_00901).

[Further reactions]
- Ammonia => L-Glutamine. ATP + L-Glutamate + Ammonia <=> ADP + Orthophosphate + L-Glutamine (R00253, EC 6.3.1.2). Catalysed by glutamine synthetase: glnA_1 (Actkin_00958), glnA1 (Actkin_00969), glnA_2 (Actkin_01098), puuA (Actkin_01800).
- L-Glutamate <=> Ammonia. L-Glutamate + NAD+ + H2O <=> 2-Oxoglutarate + Ammonia + NADH + H+ (R00243, EC 1.4.1.2). Catalysed by glutamate dehydrogenase: gdh (Actkin_01310).
- L-Glutamate <=> Ammonia. L-Glutamate + NADP+ + H2O <=> 2-Oxoglutarate + Ammonia + NADPH + H+ (R00248, EC 1.4.1.13, 1.4.1.4). Catalysed by glutamate dehydrogenase (NADP+): gdhA (Actkin_03424); glutamate synthase (NADPH) large chain: gltB_1 (Actkin_04500), gltB_4 (Actkin_04618); glutamate synthase (NADPH) small chain: gltB_2 (Actkin_04501), gltB_3 (Actkin_04617).
- L-Glutamine => L-Glutamate. 2 L-Glutamate + NADP+ <=> L-Glutamine + 2-Oxoglutarate + NADPH + H+ (R00114, EC 1.4.1.13). Catalysed by glutamate synthase (NADPH) large chain: gltB_1, gltB_4; glutamate synthase (NADPH) small chain: gltB_2, gltB_3.
- CO2 => HCO3-. HCO3- + H+ <=> CO2 + H2O (R10092, EC 4.2.1.1). Catalysed by carbonic anhydrase: mtcA1 (Actkin_00364), bicA (Actkin_04749).
- 2-Nitropropane => Nitrite. Ethylnitronate + Oxygen + Reduced FMN <=> Acetaldehyde + Nitrite + FMN + H2O (R00025, EC 1.13.12.16). Catalysed by nitronate monooxygenase: Actkin_00929, Actkin_01413.

[Other genes on the map]
- narK (Actkin_00898): Nitrite facilitator 1 [K02575]
